Pathway: Pyruvate metabolism - Acidiferrobacter thiooxydans
KEGG pathway aty00620
Organism: Acidiferrobacter thiooxydans (Prokaryotes > Bacteria > other Gammaproteobacteria > Acidiferrobacter)
Derived from the reference map by orthology, which does not show that the pathway is active here.
Class: Metabolism > Carbohydrate metabolism

Phosphate acetyltransferase-acetate kinase pathway, acetyl-CoA => acetate (module M00579, complete in this genome)
1. Acetyl-CoA <=> Acetyl phosphate. Acetyl-CoA + Orthophosphate <=> CoA + Acetyl phosphate (R00230, EC 2.3.1.8). Catalysed by phosphate acetyltransferase: A9R16_007275.
2. Acetyl phosphate <=> Acetate. ATP + Acetate <=> ADP + Acetyl phosphate (R00315, EC 2.7.2.1). Catalysed by acetate kinase: A9R16_003625.

Further reactions
Pyruvate <=> Acetyl-CoA. 2 Reduced ferredoxin + Acetyl-CoA + CO2 + 2 H+ <=> 2 Oxidized ferredoxin + Pyruvate + CoA (R01196, EC 1.2.7.1). Catalysed by pyruvate ferredoxin oxidoreductase alpha subunit: A9R16_007305; pyruvate ferredoxin oxidoreductase beta subunit: A9R16_007300; pyruvate ferredoxin oxidoreductase gamma subunit: A9R16_007310.
Pyruvate + Thiamin diphosphate => 2-(alpha-Hydroxyethyl)thiamine diphosphate. Pyruvate + Thiamin diphosphate <=> 2-(alpha-Hydroxyethyl)thiamine diphosphate + CO2 (R00014, EC 1.2.4.1). Catalysed by pyruvate dehydrogenase E1 component subunit alpha: pdhA (A9R16_012625); pyruvate dehydrogenase E1 component subunit beta: A9R16_012620.
2-(alpha-Hydroxyethyl)thiamine diphosphate + Enzyme N6-(lipoyl)lysine <=> [Dihydrolipoyllysine-residue acetyltransferase] S-acetyldihydrolipoyllysine + Thiamin diphosphate (R03270, EC 1.2.4.1). Catalysed by pyruvate dehydrogenase E1 component subunit alpha: pdhA; pyruvate dehydrogenase E1 component subunit beta: A9R16_012620.
Enzyme N6-(dihydrolipoyl)lysine <=> Enzyme N6-(lipoyl)lysine. Enzyme N6-(dihydrolipoyl)lysine + NAD+ <=> Enzyme N6-(lipoyl)lysine + NADH + H+ (R07618, EC 1.8.1.4). Catalysed by dihydrolipoyl dehydrogenase: A9R16_012615, A9R16_006420, A9R16_007265, A9R16_013390.
(S)-Malate <=> Pyruvate + CO2. (S)-Malate + NADP+ <=> Pyruvate + CO2 + NADPH + H+ (R00216, EC 1.1.1.40). Catalysed by malate dehydrogenase (oxaloacetate-decarboxylating)(NADP+): A9R16_015100.
Oxaloacetate <=> (S)-Malate. (S)-Malate + NAD+ <=> Oxaloacetate + NADH + H+ (R00342, EC 1.1.1.37). Catalysed by malate dehydrogenase: A9R16_012795.
Pyruvate <=> Phosphoenolpyruvate. ATP + Pyruvate + H2O <=> AMP + Phosphoenolpyruvate + Orthophosphate (R00199, EC 2.7.9.2). Catalysed by pyruvate, water dikinase: ppsA (A9R16_007270).
Phosphoenolpyruvate => Pyruvate. ATP + Pyruvate <=> ADP + Phosphoenolpyruvate (R00200, EC 2.7.1.40). Catalysed by pyruvate kinase: pyk (A9R16_002435).
Acetyl phosphate => Acetate. Acetyl phosphate + H2O <=> Acetate + Orthophosphate (R00317, EC 3.6.1.7). Catalysed by acylphosphatase: A9R16_012260.
Acetate <=> Acetyl adenylate. ATP + Acetate <=> Diphosphate + Acetyl adenylate (R00316, EC 6.2.1.1). Catalysed by acetyl-CoA synthetase: acs (A9R16_011805).
Acetyl adenylate <=> Acetyl-CoA. Acetyl adenylate + CoA <=> AMP + Acetyl-CoA (R00236, EC 6.2.1.1). Catalysed by acetyl-CoA synthetase: acs.
Acetyl-CoA => Acetoacetyl-CoA. 2 Acetyl-CoA <=> CoA + Acetoacetyl-CoA (R00238, EC 2.3.1.9). Catalysed by acetyl-CoA C-acetyltransferase: A9R16_015130.
Acetyl-CoA => (R)-2-Hydroxybutane-1,2,4-tricarboxylate. Acetyl-CoA + H2O + 2-Oxoglutarate <=> (R)-2-Hydroxybutane-1,2,4-tricarboxylate + CoA (R00271, EC 2.3.3.14). Catalysed by homocitrate synthase NifV: nifV (A9R16_013735).
Pyruvate => Oxaloacetate. ATP + Pyruvate + HCO3- <=> ADP + Orthophosphate + Oxaloacetate (R00344, EC 6.4.1.1). Catalysed by pyruvate carboxylase subunit A: A9R16_009005; pyruvate carboxylase subunit B: oadA (A9R16_009010).
Pyruvate => Acetate. Pyruvate + Ubiquinone + H2O <=> Acetate + Ubiquinol + CO2 (R03145, EC 1.2.5.1). Catalysed by pyruvate dehydrogenase (quinone): A9R16_009030.
Acetyl-CoA => Malonyl-CoA. ATP + Acetyl-CoA + HCO3- <=> ADP + Orthophosphate + Malonyl-CoA (R00742, EC 6.4.1.2). Catalysed by acetyl-CoA carboxylase, biotin carboxylase subunit: accC (A9R16_000460); acetyl-CoA carboxylase carboxyl transferase subunit alpha: A9R16_006015; acetyl-CoA carboxylase carboxyl transferase subunit beta: accD (A9R16_004140); acetyl-CoA carboxylase biotin carboxyl carrier protein: accB (A9R16_000465).
Acetyl-CoA => alpha-Isopropylmalate. alpha-Isopropylmalate + CoA <=> Acetyl-CoA + 3-Methyl-2-oxobutanoic acid + H2O (R01213, EC 2.3.3.13). Catalysed by 2-isopropylmalate synthase: leuA (A9R16_003015), A9R16_004230.
Phosphoenolpyruvate => Pyruvate. Nucleoside triphosphate + Pyruvate <=> NDP + Phosphoenolpyruvate (R02320, EC 2.7.1.40). Catalysed by pyruvate kinase: pyk.
Ethanol <=> Acetaldehyde. Ethanol + NADP+ <=> Acetaldehyde + NADPH + H+ (R00746, EC 1.1.1.2). Catalysed by alcohol/geraniol dehydrogenase (NADP+): A9R16_007175; alcohol dehydrogenase (NADP+): A9R16_011540.
Ethanol <=> Acetaldehyde. Ethanol + NAD+ <=> Acetaldehyde + NADH + H+ (R00754, EC 1.1.1.1). Catalysed by S-(hydroxymethyl)glutathione dehydrogenase / alcohol dehydrogenase: A9R16_004560.
(R)-S-Lactoylglutathione => (R)-Lactate. (R)-S-Lactoylglutathione + H2O <=> Glutathione + (R)-Lactate (R01736, EC 3.1.2.6). Catalysed by hydroxyacylglutathione hydrolase: A9R16_012295, gloB (A9R16_010630).
(R)-S-Lactoylglutathione <=> Methylglyoxal. (R)-S-Lactoylglutathione <=> Glutathione + Methylglyoxal (R02530, EC 4.4.1.5). Catalysed by lactoylglutathione lyase: gloA (A9R16_011145).

Compounds on the reference map, across all species
Pyruvate; Acetyl-CoA; Acetate; Oxaloacetate; Succinate; Formate; Thiamin diphosphate; Phosphoenolpyruvate; Malonyl-CoA; Acetaldehyde; Fumarate; (S)-Malate; (S)-Lactate; Acetyl phosphate; (R)-Lactate; Acetoacetyl-CoA; (S)-Lactaldehyde; Ethanol; Methylglyoxal; (R)-Lactaldehyde; (R)-2-Hydroxybutane-1,2,4-tricarboxylate; (R)-2-Ethylmalate; alpha-Isopropylmalate; Acetylenedicarboxylate; (R)-S-Lactoylglutathione; 2-Hydroxyethylenedicarboxylate; 2-(alpha-Hydroxyethyl)thiamine diphosphate; Acetyl adenylate; 2-Propylmalate; Enzyme N6-(lipoyl)lysine; Enzyme N6-(dihydrolipoyl)lysine; [Dihydrolipoyllysine-residue acetyltransferase] S-acetyldihydrolipoyllysine

Modules complete in this genome
Phosphate acetyltransferase-acetate kinase pathway, acetyl-CoA => acetate (M00579)

Related pathways
Glycolysis / Gluconeogenesis; Citrate cycle (TCA cycle); Fatty acid biosynthesis; Alanine, aspartate and glutamate metabolism; Glycine, serine and threonine metabolism; Valine, leucine and isoleucine biosynthesis; Lysine biosynthesis; Glyoxylate and dicarboxylate metabolism; Propanoate metabolism; Butanoate metabolism; Nicotinate and nicotinamide metabolism
